A KEGG organism pathway
Organism: Prescottella equi (Prokaryotes > Bacteria > Actinomycetota > Prescottella)
The steps and any description are KEGG's general ones. This genome's genes are matched to them by orthology.

[Reactions]
- N-Acylsphingosine => Sphingosine. N-Acylsphingosine + H2O <=> Fatty acid + Sphingosine (R01494, EC 3.5.1.23). Catalysed by neutral ceramidase: REQ_06850.
- Sphingosine 1-phosphate => Ethanolamine phosphate. Sphingosine 1-phosphate <=> Ethanolamine phosphate + Hexadecenal (R06516, EC 4.1.2.27). Catalysed by sphinganine-1-phosphate aldolase: REQ_04780.
- Dihydroceramide => Sphinganine. Dihydroceramide + H2O <=> Fatty acid + Sphinganine (R06518, EC 3.5.1.23). Catalysed by neutral ceramidase: REQ_06850.
- Sphinganine 1-phosphate => Ethanolamine phosphate. Sphinganine 1-phosphate <=> Ethanolamine phosphate + Hexadecanal (R02464, EC 4.1.2.27). Catalysed by sphinganine-1-phosphate aldolase: REQ_04780.
- Phytoceramide => Phytosphingosine. Phytoceramide + H2O <=> Fatty acid + Phytosphingosine (R06528, EC 3.5.1.23). Catalysed by neutral ceramidase: REQ_06850.

[Compounds on the reference map, across all species]
L-Serine; Palmitoyl-CoA; N-Acylsphingosine; Sphingosine; Ethanolamine phosphate; Sphingomyelin; Sphinganine; Sphinganine 1-phosphate; Glucosylceramide; Lactosylceramide; Psychosine; Galactosylceramide; 3-Dehydrosphinganine; Ceramide 1-phosphate; D-Glucosylsphingosine; Globoside; Lactosylceramide sulfate; Sphingosyl-phosphocholine; GM3; alpha-D-Galactosyl-(1->4)-beta-D-galactosyl-(1->4)-beta-D-glucosyl-(1<->1)-ceramide; N-Acetyl-D-galactosaminyl-(N-acetylneuraminyl)-D-galactosyl-D-glucosylceramide; D-Galactosyl-N-acetyl-D-galactosaminyl-(N-acetylneuraminyl)-D-galactosyl-D-glucosylceramide; Ceramide 2-aminoethylphosphonate; Ceramide phosphoethanolamine; Sphingosine 1-phosphate; Sulfatide; Digalactosylceramide; Digalactosylceramide sulfate; GM4; GA2; GA1; Dihydroceramide; Phytosphingosine; Phytoceramide; Gangliotriaosylceramide-II3 sulfate

Name of this pathway: Sphingolipid metabolism - Prescottella equi
KEGG pathway req00600
Class: Metabolism > Lipid metabolism

[Related pathways]
- Glycine, serine and threonine metabolism
